Phosphatidylglycerol biosynthesis in Cupriavidus basilensis

Class: Phospholipid metabolism. Proteins placed by automatic annotation (unreviewed entries).

Sub-pathway: phosphatidylglycerol from CDP-diacylglycerol
Step 2 of 2: phosphatidylglycerophosphatase (EC 3.1.3.27). Genes: RR42_m3586 (A0A0C4Y695)
  a 1,2-diacyl-sn-glycero-3-phospho-(1'-sn-glycero-3'-phosphate) + H2O = a 1,2-diacyl-sn-glycero-3-phospho-(1'-sn-glycerol) + phosphate [RHEA:33751]
